Cell wall organisation > cellulose > cellulose synthase complex (CSC) > CSC assembly
Eucalyptus grandis, MapMan bin assignment (PLAZA 5.0)

Identifier: 21.1.1.2
Parent bin: Cell wall organisation > cellulose > cellulose synthase complex (CSC)
Child terms with annotated genes: Cell wall organisation > cellulose > cellulose synthase complex (CSC) > CSC assembly > regulatory protein (STELLO) (1)

Cell wall organisation > cellulose > cellulose synthase complex (CSC) > CSC assembly > regulatory protein (STELLO) (1):
LOC104445003
